One subsystem of 2781983.3 (emmamglass/ProbioticsAndWomensHealth), a genome-scale metabolic model of Brachybacterium epidermidis: 9 reactions and 11 genes.
The model file names no subsystems; reactions are grouped by the subsystem or pathway that their identifiers have in BiGG, VMH, KEGG or MetaCyc, so a group may be only a fragment of its pathway.
Gene identifiers with a prefix, such as sacs:SUSAZ_05460, appear to be sequence matches in KEGG and can belong to other species.

- 4-Carboxy-4-hydroxy-2-oxoadipate ⇌ 4-Oxalomesaconate + H2O in the cytosol. 2-Hydroxy-4-oxobutane-1,2,4-tricarboxylate 2,3-hydro-lyase (EC 4.2.1.83), encoded by sacs:SUSAZ_05460 or sagu:CDO87_02630.
- 2-Hydroxy-2-hydropyrone-4,6-dicarboxylate + NADP ⇌ 2-Pyrone-4,6-dicarboxylate + NADPH + H+ in the cytosol. 4-Carboxy-2-Hydroxymuconate Semialdehyde Hemiacetal:Nadp+ 2-Oxidoreductase (EC 1.1.1.312, 1.2.1.45), encoded by maur:BOH66_06350.
- 2-Hydroxy-2-hydropyrone-4,6-dicarboxylate + NAD ⇌ NADH + H+ + 2-Pyrone-4,6-dicarboxylate in the cytosol. 2-Hydroxy-2-hydropyrone-4,6-dicarboxylate:NAD+ 6-oxidoreductase (EC 1.1.1.312, 1.2.1.45), encoded by maur:BOH66_06350.
- 3-Hydroxypimelyl-CoA + NAD ⇌ 3-Ketopimelyl-CoA + NADH + H+ in the cytosol. 3-hydroxypimeloyl-CoA:NAD+ oxidoreductase (EC 1.1.1.259), encoded by kim:G3T16_07190.
- cis,cis-Muconate + H+ ⇌ (+)-Muconolactone in the cytosol. 2,5-Dihydro-5-oxofuran-2-acetate lyase (decyclizing) (EC 5.5.1.1), encoded by led:BBK82_43845.
- 4-Carboxymuconolactone + H+ → CO2 + 3-oxoadipate-enol-lactone in the cytosol. 4-Carboxymuconolactone carboxy-lyase (EC 4.1.1.44), encoded by salf:SMD44_06950.
- 3-oxoadipate-enol-lactone + H2O ⇌ 3-Oxoadipate + H+ in the cytosol. 4-Carboxymethylbut-3-en-4-olide enol-lactonohydrolase (EC 3.1.1.24), encoded by paus:NCTC13651_02177 or salf:SMD44_06950 or lmoi:VV02_10865 or acti:UA75_22665 or sna:Snas_2836.
- Parapyruvate ⇌ 2 Pyruvate in the cytosol. 4-Hydroxy-4-Methyl-2-Oxoglutarate Pyruvate-Lyase (Pyruvate-Forming) (EC 4.1.3.17), encoded by aau:AAur_pTC20111.
- 4-Carboxy-4-hydroxy-2-oxoadipate ⇌ Pyruvate + Oxaloacetate in the cytosol. 4-Carboxy-4-Hydroxy-2-Oxoadipate Oxaloacetate-Lyase (Pyruvate-Forming) (EC 4.1.3.17), encoded by aau:AAur_pTC20111.

Subsystem: Benzoate degradation